Lycopene biosynthesis in Pseudo-nitzschia multistriata

Class: Carotenoid biosynthesis. Proteins placed by automatic annotation (unreviewed entries).

Member: 15-cis-phytoene desaturase (EC 1.3.5.5). Genes: PSNMU_V1.4_AUG-EV-PASAV3_0055640 (A0A448Z9J3), PSNMU_V1.4_AUG-EV-PASAV3_0117840 (A0A448ZRJ8)
  2 a plastoquinone + 15-cis-phytoene = 9,9',15-tri-cis-zeta-carotene + 2 a plastoquinol [RHEA:30287]
Member: 9,9'-di-cis-zeta-carotene desaturase (EC 1.3.5.6). Genes: PSNMU_V1.4_AUG-EV-PASAV3_0001880 (A0A448YUC3)
  9,9'-di-cis-zeta-carotene + 2 a quinone = 7,7',9,9'-tetra-cis-lycopene + 2 a quinol [RHEA:30955]
